EMBL GEMs Geodermatophilus pulveris DSM 46839: Transport, Outer Membrane Porin
Organism: Geodermatophilus pulveris DSM 46839
50 reactions and 1 gene.
The model file names no subsystems; reactions are grouped by the subsystem or pathway that their identifiers have in BiGG, VMH, KEGG or MetaCyc, so a group may be only a fragment of its pathway.

reaction | equation | compartment | EC | gene rule | PMID
3hoxpactex: 3 hydroxyphenylacetic acid transport via diffusion extracellular to periplasm | 3 Hydroxyphenylacetic acid [extracellular space] ⇌ 3 Hydroxyphenylacetic acid [periplasm] | several | - | WP_089304024.1 | -
3PEPTtex: LalaDgluMdap (tripeptide) transport via diffusion (extracellular to periplasm) | L-alanine-D-glutamate-meso-2,6-diaminoheptanedioate [extracellular space] ⇌ L-alanine-D-glutamate-meso-2,6-diaminoheptanedioate [periplasm] | several | - | - | -
AKGtex: Alpha-ketoglutarate transport via diffusion (extracellular to periplasm) | 2-Oxoglutarate [extracellular space] ⇌ 2-Oxoglutarate [periplasm] | several | - | - | -
AMPtex: AMP transport via diffusion (extracellular to periplasm) | AMP [extracellular space] ⇌ AMP [periplasm] | several | - | - | -
ANHGMtex: GlcNAc-anhMurNAc transport via diffusion (extracellular to periplasm) | N-Acetyl-D-glucosamine(anhydrous)N-Acetylmuramic acid [extracellular space] ⇌ N-Acetyl-D-glucosamine(anhydrous)N-Acetylmuramic acid [periplasm] | several | - | - | -
ASPtex: L-aspartate transport via diffusion (extracellular to periplasm) | L-Aspartate [extracellular space] ⇌ L-Aspartate [periplasm] | several | - | - | -
CD2tex: Cadmium (Cd+2) transport via diffusion (extracellular to periplasm) | Cadmium [extracellular space] ⇌ Cadmium [periplasm] | several | - | - | -
CGLYtex: L-Cysteinylglycine transport via diffusion (extracellular to periplasm) | Cys-Gly [extracellular space] ⇌ Cys-Gly [periplasm] | several | - | - | -
CHLtex: Choline transport via diffusion (extracellular to periplasm) | Choline [extracellular space] ⇌ Choline [periplasm] | several | - | - | -
CLBtex: Cellobiose transport transport via diffusion extracellular to periplasm | Cellobiose [extracellular space] ⇌ Cellobiose [periplasm] | several | - | WP_089304024.1 | -
CLBtpp: Cellobiose transport via permease | Cellobiose [periplasm] → Cellobiose [cytosol] | several | - | - | -
CMPtex: CMP transport via diffusion (extracellular to periplasm) | CMP [extracellular space] ⇌ CMP [periplasm] | several | - | - | -
CRNtex: L-carnitine transport via diffusion (extracellular to periplasm) | L-Carnitine [extracellular space] ⇌ L-Carnitine [periplasm] | several | - | - | -
CU2tex: Copper (Cu+2) transport via diffusion (extracellular to periplasm) | Cu2+ [extracellular space] ⇌ Cu2+ [periplasm] | several | - | - | -
DAMPtex: DAMP transport via diffusion (extracellular to periplasm) | DAMP [extracellular space] ⇌ DAMP [periplasm] | several | - | - | -
DARBtex: D-arabinose transport via diffusion (extracellular to periplasm) | D Arabinose [extracellular space] ⇌ D Arabinose [periplasm] | several | - | WP_089304024.1 | -
DCAtex: Decanoate transport via diffusion (extracellular to periplasm) | Decanoate (n-C10:0) [extracellular space] ⇌ Decanoate (n-C10:0) [periplasm] | several | - | - | -
DCMPtex: DCMP transport via diffusion (extracellular to periplasm) | DCMP [extracellular space] ⇌ DCMP [periplasm] | several | - | - | -
DGMPtex: DGMP transport via diffusion (extracellular to periplasm) | DGMP [extracellular space] ⇌ DGMP [periplasm] | several | - | - | -
DGSNtex: Deoxyguanosine transport via diffusion (extracellular to periplasm) | Deoxyguanosine [extracellular space] ⇌ Deoxyguanosine [periplasm] | several | - | - | -
D_LACtex: D-lactate transport via diffusion (extracellular to periplasm) | D-Lactate [extracellular space] ⇌ D-Lactate [periplasm] | several | - | - | -
DTMPtex: DTMP transport via diffusion (extracellular to periplasm) | DTMP [extracellular space] ⇌ DTMP [periplasm] | several | - | - | -
FE2tex: Iron (II) transport via diffusion (extracellular to periplasm) | Fe2+ [extracellular space] ⇌ Fe2+ [periplasm] | several | - | - | -
GLCNtex: D-gluconate transport via diffusion (extracellular to periplasm) | D-Gluconate [extracellular space] ⇌ D-Gluconate [periplasm] | several | - | - | -
GLCtex: Glucose transport via diffusion (extracellular to periplasm) | D-Glucose [extracellular space] ⇌ D-Glucose [periplasm] | several | - | - | -
GLYBtex: Glycine betaine transport via diffusion (extracellular to periplasm) | Glycine betaine [extracellular space] ⇌ Glycine betaine [periplasm] | several | - | - | -
GMPtex: GMP transport via diffusion (extracellular to periplasm) | GMP [extracellular space] ⇌ GMP [periplasm] | several | - | - | -
GSNtex: Guanosine transport via diffusion (extracellular to periplasm) | Guanosine [extracellular space] ⇌ Guanosine [periplasm] | several | - | - | -
H2Otex: H2O transport via diffusion (extracellular to periplasm) | H2O [extracellular space] ⇌ H2O [periplasm] | several | - | none (spontaneous) | -
HIStex: L-histidine transport via diffusion (extracellular to periplasm) | L-Histidine [extracellular space] ⇌ L-Histidine [periplasm] | several | - | - | -
ILEtex: L-isoleucine transport via diffusion (extracellular to periplasm) | L-Isoleucine [extracellular space] ⇌ L-Isoleucine [periplasm] | several | - | - | -
IMPtex: IMP transport via diffusion (extracellular to periplasm) | IMP [extracellular space] ⇌ IMP [periplasm] | several | - | - | -
INSTtex: Inositol transport via diffusion (extracellular to periplasm) | Myo-Inositol [extracellular space] ⇌ Myo-Inositol [periplasm] | several | - | - | -
LEUtex: L-leucine transport via diffusion (extracellular to periplasm) | L-Leucine [extracellular space] ⇌ L-Leucine [periplasm] | several | - | - | -
L_LACtex: L-lactate transport via diffusion (extracellular to periplasm) | L-Lactate [extracellular space] ⇌ L-Lactate [periplasm] | several | - | - | -
LYStex: L-lysine transport via diffusion (extracellular to periplasm) | L-Lysine [extracellular space] ⇌ L-Lysine [periplasm] | several | - | - | -
NH4tex: Ammonia transport via diffusion (extracellular to periplasm) | Ammonium [extracellular space] ⇌ Ammonium [periplasm] | several | - | none (spontaneous) | -
OCTAtex: Octanoate transport via diffusion (extracellular to periplasm) | Octanoate (n-C8:0) [extracellular space] ⇌ Octanoate (n-C8:0) [periplasm] | several | - | - | -
PROGLYtex: L-Prolinylglycine transport via diffusion (extracellular to periplasm) | L-Prolinylglycine [extracellular space] ⇌ L-Prolinylglycine [periplasm] | several | - | - | -
RIBtex: Ribose transport via diffusion (extracellular to periplasm) | D-Ribose [extracellular space] ⇌ D-Ribose [periplasm] | several | - | - | -
SERtex: L-serine transport via diffusion (extracellular to periplasm) | L-Serine [extracellular space] ⇌ L-Serine [periplasm] | several | - | - | -
SKMtex: Shikimate transport via diffusion (extracellular to periplasm) | Shikimate [extracellular space] ⇌ Shikimate [periplasm] | several | - | - | -
THMDtex: Thymidine transport via diffusion (extracellular to periplasm) | Thymidine [extracellular space] ⇌ Thymidine [periplasm] | several | - | - | -
THRtex: L-threonine transport via diffusion (extracellular to periplasm) | L-Threonine [extracellular space] ⇌ L-Threonine [periplasm] | several | - | - | -
UMPtex: UMP transport via diffusion (extracellular to periplasm) | UMP [extracellular space] ⇌ UMP [periplasm] | several | - | - | -
URAtex: Uracil transport via diffusion (extracellular to periplasm) | Uracil [extracellular space] ⇌ Uracil [periplasm] | several | - | - | -
VALtex: L-valine transport via diffusion (extracellular to periplasm) | L-Valine [extracellular space] ⇌ L-Valine [periplasm] | several | - | - | -
XMPtex: XMP transport via diffusion (extracellular to periplasm) | Xanthosine 5'-phosphate [extracellular space] ⇌ Xanthosine 5'-phosphate [periplasm] | several | - | - | -
XTSNtex: Xanthosine transport via diffusion (extracellular to periplasm) | Xanthosine [extracellular space] ⇌ Xanthosine [periplasm] | several | - | - | -
Zn2tex: Zinc (Zn+2) transport via diffusion (extracellular to periplasm) | Zinc [extracellular space] ⇌ Zinc [periplasm] | several | - | - | -